MapMan bin: Nucleotide metabolism > pyrimidines > de novo biosynthesis > carbamoyl phosphate synthetase heterodimer > small subunit
Species: Calamus simplicifolius
Database: MapMan bin assignment (PLAZA 5.0)
Identifier: 6.2.1.1.2
Parent bin: Nucleotide metabolism > pyrimidines > de novo biosynthesis > carbamoyl phosphate synthetase heterodimer

Genes assigned to this bin (1):
- CALSI_Maker00012818
